UMP biosynthesis via de novo pathway in Metallosphaera yellowstonensis MK1

Class: Pyrimidine metabolism. Proteins placed by automatic annotation (unreviewed entries).

Sub-pathway: (S)-dihydroorotate from bicarbonate
Step 1 of 3: carbamoyl-phosphate synthase (glutamine-hydrolyzing) (EC 6.3.5.5); glutaminase (EC 3.5.1.2). Genes: carA (MetMK1DRAFT_00031560, H2C985)
  hydrogencarbonate + L-glutamine + 2 ATP + H2O = carbamoyl phosphate + L-glutamate + 2 ADP + phosphate + 2 H(+) [RHEA:18633]
  L-glutamine + H2O = L-glutamate + NH4(+) [RHEA:15889]
Step 1 of 3: carbamoyl-phosphate synthase (glutamine-hydrolyzing) (EC 6.3.5.5); carbamoyl-phosphate synthase (ammonia) (EC 6.3.4.16). Genes: carB (MetMK1DRAFT_00031550, H2C984)
  hydrogencarbonate + L-glutamine + 2 ATP + H2O = carbamoyl phosphate + L-glutamate + 2 ADP + phosphate + 2 H(+) [RHEA:18633]
  hydrogencarbonate + NH4(+) + 2 ATP = carbamoyl phosphate + 2 ADP + phosphate + 2 H(+) [RHEA:18029]
Step 2 of 3: aspartate carbamoyltransferase (EC 2.1.3.2). Genes: pyrB (MetMK1DRAFT_00031810, H2C9B0)
  carbamoyl phosphate + L-aspartate = N-carbamoyl-L-aspartate + phosphate + H(+) [RHEA:20013]

Sub-pathway: UMP from orotate
Step 1 of 2: orotate phosphoribosyltransferase (EC 2.4.2.10). Genes: pyrE (MetMK1DRAFT_00031800, H2C9A9)
  orotidine 5'-phosphate + diphosphate = orotate + 5-phospho-alpha-D-ribose 1-diphosphate [RHEA:10380]
Step 2 of 2: orotidine-5'-phosphate decarboxylase (EC 4.1.1.23). Genes: pyrF (MetMK1DRAFT_00031790, H2C9A8)
  orotidine 5'-phosphate + H(+) = UMP + CO2 [RHEA:11596]

Not placed at a step:
Member. Genes: pyrD (MetMK1DRAFT_00031850, H2C9B4)
  (S)-dihydroorotate + A = orotate + AH2 [RHEA:18073]
